Organism: Legionella nautarum. Proteins placed by automatic annotation (unreviewed entries).

Sub-pathway: 4-methyl-5-(2-phosphoethyl)-thiazole from 5-(2-hydroxyethyl)-4-methylthiazole
Step 1 of 1: hydroxyethylthiazole kinase (EC 2.7.1.50). Genes: Lnau_1035 (A0A0W0WUN2), thiM (Lnau_0232, A0A0W0X3K7)
  5-(2-hydroxyethyl)-4-methylthiazole + ATP = 4-methyl-5-(2-phosphooxyethyl)-thiazole + ADP + H(+) [RHEA:24212]

Sub-pathway: thiamine phosphate from 4-amino-2-methyl-5-diphosphomethylpyrimidine and 4-methyl-5-(2-phosphoethyl)-thiazole
Step 1 of 1: thiamine phosphate synthase (EC 2.5.1.3). Genes: thiDE (Lnau_0231, A0A0W0X3Q9)
  2-(2-carboxy-4-methylthiazol-5-yl)ethyl phosphate + 4-amino-2-methyl-5-(diphosphooxymethyl)pyrimidine + 2 H(+) = thiamine phosphate + CO2 + diphosphate [RHEA:47848]
  4-methyl-5-(2-phosphooxyethyl)-thiazole + 4-amino-2-methyl-5-(diphosphooxymethyl)pyrimidine + H(+) = thiamine phosphate + diphosphate [RHEA:22328]
  2-[(2R,5Z)-2-carboxy-4-methylthiazol-5(2H)-ylidene]ethyl phosphate + 4-amino-2-methyl-5-(diphosphooxymethyl)pyrimidine + 2 H(+) = thiamine phosphate + CO2 + diphosphate [RHEA:47844]

Sub-pathway: thiamine diphosphate from thiamine phosphate
Step 1 of 1: thiamine-phosphate kinase (EC 2.7.4.16). Genes: thiL (Lnau_0703, A0A0W0WTR8)
  thiamine phosphate + ATP = thiamine diphosphate + ADP [RHEA:15913]

Not placed at a step:
Other members. Genes: thiD (Lnau_0233, A0A0W0X3L1)

Pathway: thiamine diphosphate biosynthesis (cofactor biosynthesis) in Legionella nautarum.
